Polyunsaturated fatty acid biosynthesis in Sakesphorus luctuosus

Class: Lipid metabolism. Proteins placed by automatic annotation (unreviewed entries).

Other members. Genes: Fads2 (SAKLUC_R04388, A0A7K8YQF5), Fads1_1 (SAKLUC_R03194, A0A7K8YQG3)
